EMBL GEMs Streptomyces griseoplanus NRRL B 3064: Cell Envelope Biosynthesis
Organism: Streptomyces griseoplanus NRRL B 3064
112 reactions and 55 genes.
The model file names no subsystems; reactions are grouped by the subsystem or pathway that their identifiers have in BiGG, VMH, KEGG or MetaCyc, so a group may be only a fragment of its pathway.

reaction | equation | compartment | EC | gene rule | PMID
3OAR40: 3-oxoacyl-[acyl-carrier-protein] reductase (n-C4:0) | Acetoacetyl-ACP + H+ + Nicotinamide adenine dinucleotide phosphate - reduced <-> (3R)-3-Hydroxyacyl-[acyl-carrier protein] + Nicotinamide adenine dinucleotide phosphate | cytosol | 1.1.1.100 | WP_055586902.1 or WP_055589587.1 or WP_055589847.1 or WP_055590870.1 or WP_055590913.1 | -
3HAD40: 3-hydroxyacyl-[acyl-carrier-protein] dehydratase (n-C4:0) | (3R)-3-Hydroxyacyl-[acyl-carrier protein] -> But-2-enoyl-[acyl-carrier protein] + H2O | cytosol | 4.2.1.58 | - | -
EAR40y: Enoyl-[acyl-carrier-protein] reductase (NADPH) (n-C4:0) | But-2-enoyl-[acyl-carrier protein] + H+ + Nicotinamide adenine dinucleotide phosphate - reduced -> Butyryl-ACP (n-C4:0ACP) + Nicotinamide adenine dinucleotide phosphate | cytosol | 2.3.1.86 | - | -
3OAS60: 3-oxoacyl-[acyl-carrier-protein] synthase (n-C6:0) | Butyryl-ACP (n-C4:0ACP) + H+ + Malonyl-[acyl-carrier protein] -> 3-Oxohexanoyl-[acyl-carrier protein] + Acyl carrier protein + CO2 | cytosol | 2.3.1.86 | WP_055587446.1 or WP_055587528.1 or WP_055590741.1 or WP_079063029.1 | -
3OAR60: 3-oxoacyl-[acyl-carrier-protein] reductase (n-C6:0) | 3-Oxohexanoyl-[acyl-carrier protein] + H+ + Nicotinamide adenine dinucleotide phosphate - reduced <-> (R)-3-Hydroxyhexanoyl-[acyl-carrier protein] + Nicotinamide adenine dinucleotide phosphate | cytosol | 2.3.1.86 | WP_055586902.1 or WP_055589587.1 or WP_055589847.1 or WP_055590870.1 or WP_055590913.1 | -
3HAD60: 3-hydroxyacyl-[acyl-carrier-protein] dehydratase (n-C6:0) | (R)-3-Hydroxyhexanoyl-[acyl-carrier protein] -> H2O + Trans-Hex-2-enoyl-[acyl-carrier protein] | cytosol | 4.2.1.59 | - | -
EAR60x: Enoyl-[acyl-carrier-protein] reductase (NADH) (n-C6:0) | H+ + Nicotinamide adenine dinucleotide - reduced + Trans-Hex-2-enoyl-[acyl-carrier protein] -> Hexanoyl-ACP (n-C6:0ACP) + Nicotinamide adenine dinucleotide | cytosol | 2.3.1.- | - | -
3OAS80: 3-oxoacyl-[acyl-carrier-protein] synthase (n-C8:0) | H+ + Hexanoyl-ACP (n-C6:0ACP) + Malonyl-[acyl-carrier protein] -> 3-Oxooctanoyl-[acyl-carrier protein] + Acyl carrier protein + CO2 | cytosol | 2.3.1.86 | WP_055587446.1 or WP_055587528.1 or WP_055590741.1 or WP_079063029.1 | -
3OAR80: 3-oxoacyl-[acyl-carrier-protein] reductase (n-C8:0) | 3-Oxooctanoyl-[acyl-carrier protein] + H+ + Nicotinamide adenine dinucleotide phosphate - reduced <-> (R)-3-Hydroxyoctanoyl-[acyl-carrier protein] + Nicotinamide adenine dinucleotide phosphate | cytosol | 2.3.1.86 | WP_055586902.1 or WP_055589587.1 or WP_055589847.1 or WP_055590870.1 or WP_055590913.1 | -
AACPS1: Acyl-[acyl-carrier-protein] synthetase (n-C14:0) | Acyl carrier protein + ATP + Tetradecanoate (n-C14:0) -> AMP + Myristoyl-ACP (n-C14:0ACP) + Diphosphate | cytosol | 6.2.1.20 | WP_055591211.1 or WP_079063217.1 | -
3OAS160: 3-oxoacyl-[acyl-carrier-protein] synthase (n-C16:0) | H+ + Malonyl-[acyl-carrier protein] + Myristoyl-ACP (n-C14:0ACP) -> 3-Oxohexadecanoyl-[acyl-carrier protein] + Acyl carrier protein + CO2 | cytosol | 2.3.1.86 | WP_055587446.1 or WP_055587528.1 or WP_055590741.1 or WP_079063029.1 | -
3OAR160: 3-oxoacyl-[acyl-carrier-protein] reductase (n-C16:0) | 3-Oxohexadecanoyl-[acyl-carrier protein] + H+ + Nicotinamide adenine dinucleotide phosphate - reduced <-> R-3-hydroxypalmitoyl-[acyl-carrier protein] + Nicotinamide adenine dinucleotide phosphate | cytosol | 2.3.1.86 | WP_055586902.1 or WP_055589587.1 or WP_055589847.1 or WP_055590870.1 or WP_055590913.1 | -
3HAD160: 3-hydroxyacyl-[acyl-carrier-protein] dehydratase (n-C16:0) | R-3-hydroxypalmitoyl-[acyl-carrier protein] -> H2O + Trans-Hexadec-2-enoyl-[acyl-carrier protein] | cytosol | 4.2.1.59 | - | -
EAR160x: Enoyl-[acyl-carrier-protein] reductase (NADH) (n-C16:0) | H+ + Nicotinamide adenine dinucleotide - reduced + Trans-Hexadec-2-enoyl-[acyl-carrier protein] -> Nicotinamide adenine dinucleotide + Palmitoyl-ACP (n-C16:0ACP) | cytosol | 1.3.1.9 | - | -
3OAS180: 3-oxoacyl-[acyl-carrier-protein] synthase (n-C18:0) | H+ + Malonyl-[acyl-carrier protein] + Palmitoyl-ACP (n-C16:0ACP) -> 3-Oxooctadecanoyl-[acyl-carrier protein] + Acyl carrier protein + CO2 | cytosol | 2.3.1.41 | WP_055587446.1 or WP_055587528.1 or WP_055590741.1 or WP_079063029.1 | -
3OAR180: 3-oxoacyl-[acyl-carrier-protein] reductase (n-C18:0) | 3-Oxooctadecanoyl-[acyl-carrier protein] + H+ + Nicotinamide adenine dinucleotide phosphate - reduced <-> (R)-3-Hydroxyoctadecanoyl-[acyl-carrier protein] + Nicotinamide adenine dinucleotide phosphate | cytosol | 1.1.1.100 | WP_055586902.1 or WP_055589587.1 or WP_055589847.1 or WP_055590870.1 or WP_055590913.1 | -
3HAD180: 3-hydroxyacyl-[acyl-carrier-protein] dehydratase (n-C18:0) | (R)-3-Hydroxyoctadecanoyl-[acyl-carrier protein] -> H2O + Trans-octadec-2-enoyl-[acyl-carrier protein] | cytosol | 4.2.1.61 | - | -
EAR180x: Enoyl-[acyl-carrier-protein] reductase (NADH) (n-C18:0) | H+ + Nicotinamide adenine dinucleotide - reduced + Trans-octadec-2-enoyl-[acyl-carrier protein] -> Nicotinamide adenine dinucleotide + Octadecanoyl-ACP (n-C18:0ACP) | cytosol | 1.3.1.9 | - | -
AACPS2: Acyl-[acyl-carrier-protein] synthetase  (n-C14:1) | Acyl carrier protein + ATP + Tetradecenoate (n-C14:1) -> AMP + Diphosphate + Cis-tetradec-7-enoyl-[acyl-carrier protein] (n-C14:1) | cytosol | 6.2.1.20 | WP_055591211.1 or WP_079063217.1 | -
3OAS161: 3-oxoacyl-[acyl-carrier-protein] synthase (n-C16:1) | H+ + Malonyl-[acyl-carrier protein] + Cis-tetradec-7-enoyl-[acyl-carrier protein] (n-C14:1) -> 3-oxo-cis-palm-9-eoyl-[acyl-carrier protein] + Acyl carrier protein + CO2 | cytosol | 2.3.1.41 | WP_055587528.1 or WP_055590741.1 or WP_079063029.1 | -
3OAR161: 3-oxoacyl-[acyl-carrier-protein] reductase (n-C16:1) | 3-oxo-cis-palm-9-eoyl-[acyl-carrier protein] + H+ + Nicotinamide adenine dinucleotide phosphate - reduced -> (R)-3-hydroxy-cis-palm-9-eoyl-[acyl-carrier protein] + Nicotinamide adenine dinucleotide phosphate | cytosol | 1.1.1.100 | WP_055586902.1 or WP_055589587.1 or WP_055589847.1 or WP_055590870.1 or WP_055590913.1 | -
3HAD161: 3-hydroxyacyl-[acyl-carrier-protein] dehydratase (n-C16:1) | (R)-3-hydroxy-cis-palm-9-eoyl-[acyl-carrier protein] -> H2O + Trans-3-cis-9-palmitoleoyl-[acyl-carrier protein] | cytosol | 4.2.1.61 | - | -
EAR161x: Enoyl-[acyl-carrier-protein] reductase (NADH) (n-C16:1) | H+ + Nicotinamide adenine dinucleotide - reduced + Trans-3-cis-9-palmitoleoyl-[acyl-carrier protein] -> Cis-hexadec-9-enoyl-[acyl-carrier protein] (n-C16:1) + Nicotinamide adenine dinucleotide | cytosol | 1.3.1.9 | - | -
3OAS181: 3-oxoacyl-[acyl-carrier-protein] synthase (n-C18:1) | H+ + Cis-hexadec-9-enoyl-[acyl-carrier protein] (n-C16:1) + Malonyl-[acyl-carrier protein] -> 3-oxo-cis-vacc-11-enoyl-[acyl-carrier protein] + Acyl carrier protein + CO2 | cytosol | 2.3.1.179 | WP_055587446.1 or WP_055587528.1 or WP_055590741.1 or WP_079063029.1 | -
3OAR181: 3-oxoacyl-[acyl-carrier-protein] reductase (n-C18:1) | 3-oxo-cis-vacc-11-enoyl-[acyl-carrier protein] + H+ + Nicotinamide adenine dinucleotide phosphate - reduced -> (R)-3-hydroxy-cis-vacc-11-enoyl-[acyl-carrier protein] + Nicotinamide adenine dinucleotide phosphate | cytosol | 1.1.1.100 | WP_055586902.1 or WP_055589587.1 or WP_055589847.1 or WP_055590870.1 or WP_055590913.1 | -
3HAD181: 3-hydroxyacyl-[acyl-carrier-protein] dehydratase (n-C18:1) | (R)-3-hydroxy-cis-vacc-11-enoyl-[acyl-carrier protein] -> H2O + Trans-3-cis-11-vacceoyl-[acyl-carrier protein] | cytosol | 4.2.1.61 | - | -
EAR181y: Enoyl-[acyl-carrier-protein] reductase (NADPH) (n-C18:1) | H+ + Nicotinamide adenine dinucleotide phosphate - reduced + Trans-3-cis-11-vacceoyl-[acyl-carrier protein] -> Nicotinamide adenine dinucleotide phosphate + Cis-octadec-11-enoyl-[acyl-carrier protein] (n-C18:1) | cytosol | 1.3.1.10 | - | -
AACPS3: Acyl-[acyl-carrier-protein] synthetase  (n-C16:0) | Acyl carrier protein + ATP + Hexadecanoate (n-C16:0) -> AMP + Palmitoyl-ACP (n-C16:0ACP) + Diphosphate | cytosol | 6.2.1.20 | WP_055591211.1 or WP_079063217.1 | -
AACPS4: Acyl-[acyl-carrier-protein] synthetase  (n-C16:1) | Acyl carrier protein + ATP + Hexadecenoate (n-C16:1) -> AMP + Cis-hexadec-9-enoyl-[acyl-carrier protein] (n-C16:1) + Diphosphate | cytosol | - | WP_055591211.1 or WP_079063217.1 | -
AACPS5: Acyl-[acyl-carrier-protein] synthetase  (n-C18:1) | Acyl carrier protein + ATP + Octadecenoate (n-C18:1) -> AMP + Cis-octadec-11-enoyl-[acyl-carrier protein] (n-C18:1) + Diphosphate | cytosol | - | WP_055591211.1 or WP_079063217.1 | -
AACPS6: Acyl-[acyl-carrier-protein] synthetase  (n-C18:0) | Acyl carrier protein + ATP + Octadecanoate (n-C18:0) -> AMP + Octadecanoyl-ACP (n-C18:0ACP) + Diphosphate | cytosol | 6.2.1.20 | WP_055591211.1 or WP_079063217.1 | -
AACPS7: Acyl-[acyl-carrier-protein] synthetase  (n-C12:0) | Acyl carrier protein + ATP + Dodecanoate (n-C12:0) -> AMP + Dodecanoyl-ACP (n-C12:0ACP) + Diphosphate | cytosol | 6.2.1. | WP_055591211.1 or WP_079063217.1 | -
3OAS140: 3-oxoacyl-[acyl-carrier-protein] synthase (n-C14:0) | Dodecanoyl-ACP (n-C12:0ACP) + H+ + Malonyl-[acyl-carrier protein] -> 3-Oxotetradecanoyl-[acyl-carrier protein] + Acyl carrier protein + CO2 | cytosol | 2.3.1.86 | WP_055587446.1 or WP_055587528.1 or WP_055590741.1 or WP_079063029.1 | -
3OAR140: 3-oxoacyl-[acyl-carrier-protein] reductase (n-C14:0) | 3-Oxotetradecanoyl-[acyl-carrier protein] + H+ + Nicotinamide adenine dinucleotide phosphate - reduced <-> (R)-3-Hydroxytetradecanoyl-[acyl-carrier protein] + Nicotinamide adenine dinucleotide phosphate | cytosol | 2.3.1.86 | WP_055586902.1 or WP_055589587.1 or WP_055589847.1 or WP_055590870.1 or WP_055590913.1 | -
AACPS8: Acyl-[acyl-carrier-protein] synthetase  (n-C10:0) | Acyl carrier protein + ATP + Decanoate (n-C10:0) -> AMP + Decanoyl-ACP (n-C10:0ACP) + Diphosphate | cytosol | 6.2.1.20 | WP_055591211.1 or WP_079063217.1 | -
3OAS120: 3-oxoacyl-[acyl-carrier-protein] synthase (n-C12:0) | Decanoyl-ACP (n-C10:0ACP) + H+ + Malonyl-[acyl-carrier protein] -> 3-Oxododecanoyl-[acyl-carrier protein] + Acyl carrier protein + CO2 | cytosol | 2.3.1.86 | WP_055587446.1 or WP_055587528.1 or WP_055590741.1 or WP_079063029.1 | -
3OAR120: 3-oxoacyl-[acyl-carrier-protein] reductase (n-C12:0) | 3-Oxododecanoyl-[acyl-carrier protein] + H+ + Nicotinamide adenine dinucleotide phosphate - reduced <-> (R)-3-Hydroxydodecanoyl-[acyl-carrier protein] + Nicotinamide adenine dinucleotide phosphate | cytosol | 2.3.1.86 | WP_055586902.1 or WP_055589587.1 or WP_055589847.1 or WP_055590870.1 or WP_055590913.1 | -
AACPS9: Acyl-[acyl-carrier-protein] synthetase  (n-C8:0) | Acyl carrier protein + ATP + Octanoate (n-C8:0) -> AMP + Octanoyl-ACP (n-C8:0ACP) + Diphosphate | cytosol | 6.2.1. | WP_055591211.1 or WP_079063217.1 | -
3OAS100: 3-oxoacyl-[acyl-carrier-protein] synthase (n-C10:0) | H+ + Malonyl-[acyl-carrier protein] + Octanoyl-ACP (n-C8:0ACP) -> 3-Oxodecanoyl-[acyl-carrier protein] + Acyl carrier protein + CO2 | cytosol | 2.3.1.86 | WP_055587446.1 or WP_055587528.1 or WP_055590741.1 or WP_079063029.1 | -
3OAR100: 3-oxoacyl-[acyl-carrier-protein] reductase (n-C10:0) | 3-Oxodecanoyl-[acyl-carrier protein] + H+ + Nicotinamide adenine dinucleotide phosphate - reduced <-> (R)-3-Hydroxydecanoyl-[acyl-carrier protein] + Nicotinamide adenine dinucleotide phosphate | cytosol | 2.3.1.86 | WP_055586902.1 or WP_055589587.1 or WP_055589847.1 or WP_055590870.1 or WP_055590913.1 | -
3HAD100: 3-hydroxyacyl-[acyl-carrier-protein] dehydratase (n-C10:0) | (R)-3-Hydroxydecanoyl-[acyl-carrier protein] -> H2O + Trans-Dec-2-enoyl-[acyl-carrier protein] | cytosol | 4.2.1.59 | - | -
T2DECAI: Trans-2-decenoyl-ACP isomerase | Trans-Dec-2-enoyl-[acyl-carrier protein] <-> Cis-dec-3-enoyl-[acyl-carrier protein] (n-C10:1) | cytosol | - | - | -
3OAS121: 3-oxoacyl-[acyl-carrier-protein] synthase (n-C12:1) | Cis-dec-3-enoyl-[acyl-carrier protein] (n-C10:1) + H+ + Malonyl-[acyl-carrier protein] -> 3-oxo-cis-dodec-5-enoyl-[acyl-carrier protein] + Acyl carrier protein + CO2 | cytosol | 2.3.1.41 | WP_055587528.1 or WP_055590741.1 or WP_079063029.1 | -
3OAR121: 3-oxoacyl-[acyl-carrier-protein] reductase (n-C12:1) | 3-oxo-cis-dodec-5-enoyl-[acyl-carrier protein] + H+ + Nicotinamide adenine dinucleotide phosphate - reduced -> (R)-3-hydroxy-cis-dodec-5-enoyl-[acyl-carrier protein] + Nicotinamide adenine dinucleotide phosphate | cytosol | 1.1.1.100 | WP_055586902.1 or WP_055589587.1 or WP_055589847.1 or WP_055590870.1 or WP_055590913.1 | -
3HAD121: 3-hydroxyacyl-[acyl-carrier-protein] dehydratase (n-C12:1) | (R)-3-hydroxy-cis-dodec-5-enoyl-[acyl-carrier protein] -> H2O + Trans-3-cis-5-dodecenoyl-[acyl-carrier protein] | cytosol | 4.2.1.61 | - | -
EAR121y: Enoyl-[acyl-carrier-protein] reductase (NADPH) (n-C12:1) | H+ + Nicotinamide adenine dinucleotide phosphate - reduced + Trans-3-cis-5-dodecenoyl-[acyl-carrier protein] -> Cis-dodec-5-enoyl-[acyl-carrier protein] (n-C12:1) + Nicotinamide adenine dinucleotide phosphate | cytosol | 1.3.1.10 | - | -
3OAS141: 3-oxoacyl-[acyl-carrier-protein] synthase (n-C14:1) | Cis-dodec-5-enoyl-[acyl-carrier protein] (n-C12:1) + H+ + Malonyl-[acyl-carrier protein] -> 3-oxo-cis-myristol-7-eoyl-[acyl-carrier protein] + Acyl carrier protein + CO2 | cytosol | 2.3.1.41 | WP_055587528.1 or WP_055590741.1 or WP_079063029.1 | -
3OAR141: 3-oxoacyl-[acyl-carrier-protein] reductase (n-C14:1) | 3-oxo-cis-myristol-7-eoyl-[acyl-carrier protein] + H+ + Nicotinamide adenine dinucleotide phosphate - reduced -> (R)-3-hydroxy-cis-myristol-7-eoyl-[acyl-carrier protein] + Nicotinamide adenine dinucleotide phosphate | cytosol | 1.1.1.100 | WP_055586902.1 or WP_055589587.1 or WP_055589847.1 or WP_055590870.1 or WP_055590913.1 | -
3HAD141: 3-hydroxyacyl-[acyl-carrier-protein] dehydratase (n-C14:1) | (R)-3-hydroxy-cis-myristol-7-eoyl-[acyl-carrier protein] -> H2O + Trans-3-cis-7-myristoleoyl-[acyl-carrier protein] | cytosol | 4.2.1.61 | - | -
EAR141y: Enoyl-[acyl-carrier-protein] reductase (NADPH) (n-C14:1) | H+ + Nicotinamide adenine dinucleotide phosphate - reduced + Trans-3-cis-7-myristoleoyl-[acyl-carrier protein] -> Nicotinamide adenine dinucleotide phosphate + Cis-tetradec-7-enoyl-[acyl-carrier protein] (n-C14:1) | cytosol | 1.3.1.10 | - | -
ALAALAr: D-alanine-D-alanine ligase (reversible) | 2 D-Alanine + ATP <-> ADP + D-Alanyl-D-alanine + H+ + Phosphate | cytosol | 6.3.2.4 | WP_055585576.1 or WP_055587810.1 or WP_079063363.1 | -
UGMDDS: UDP-N-acetylmuramoyl-L-alanyl-D-glutamyl-meso-2,6-diaminopimeloyl-D-alanyl-D-alanine synthetase | D-Alanyl-D-alanine + ATP + UDP-N-acetylmuramoyl-L-alanyl-D-gamma-glutamyl-meso-2,6-diaminopimelate -> ADP + H+ + Phosphate + UDP-N-acetylmuramoyl-L-alanyl-D-glutamyl-meso-2,6-diaminopimeloyl-D-alanyl-D-alanine | cytosol | 6.3.2.10 | WP_055585875.1 | -
PAPPT3: Phospho-N-acetylmuramoyl-pentapeptide-transferase (meso-2,6-diaminopimelate) | Undecaprenyl phosphate + UDP-N-acetylmuramoyl-L-alanyl-D-glutamyl-meso-2,6-diaminopimeloyl-D-alanyl-D-alanine -> Undecaprenyl-diphospho-N-acetylmuramoyl-L-alanyl-D-glutamyl-meso-2,6-diaminopimeloyl-D-alanyl-D-alanine + UMP | cytosol | 2.7.8.13 | WP_055585874.1 | -
UAGPT3: UDP-N-acetylglucosamine-N-acetylmuramyl-(pentapeptide)pyrophosphoryl-undecaprenol N-acetylglucosamine transferase | UDP-N-acetyl-D-glucosamine + Undecaprenyl-diphospho-N-acetylmuramoyl-L-alanyl-D-glutamyl-meso-2,6-diaminopimeloyl-D-alanyl-D-alanine -> H+ + Undecaprenyl-diphospho-N-acetylmuramoyl-(N-acetylglucosamine)-L-ala-D-glu-meso-2,6-diaminopimeloyl-D-ala-D-ala + UDP | cytosol | 2.4.1.227 | WP_055585872.1 or WP_055589325.1 | -
FACOAL100t2pp: Fatty-acid-CoA ligase (decanoate transport via vectoral Co-A coupling) | ATP [cytosol] + Coenzyme A [cytosol] + Decanoate (n-C10:0) [periplasm] + H+ [periplasm] -> AMP [cytosol] + Decanoyl-CoA (n-C10:0CoA) [cytosol] + H+ [cytosol] + Diphosphate [cytosol] | several | - | WP_055587724.1 or WP_055588866.1 or WP_055590221.1 or WP_055591135.1 or WP_063796084.1 | -
FACOAE100: Fatty-acid-CoA thioesterase (decanoate) | Decanoyl-CoA (n-C10:0CoA) + H2O -> Coenzyme A + Decanoate (n-C10:0) + H+ | cytosol | 3.1.2.2 | WP_055591494.1 | -
FACOAL120t2pp: Fatty-acid-CoA ligase (dodecanoate transport via vectoral Co-A coupling) | ATP [cytosol] + Coenzyme A [cytosol] + Dodecanoate (n-C12:0) [periplasm] + H+ [periplasm] -> AMP [cytosol] + Dodecanoyl-CoA (n-C12:0CoA) [cytosol] + H+ [cytosol] + Diphosphate [cytosol] | several | - | WP_055587724.1 or WP_055588866.1 or WP_055590221.1 or WP_055591135.1 or WP_063796084.1 | -
FACOAE120: Fatty-acid-CoA thioesterase (dodecanoate) | Dodecanoyl-CoA (n-C12:0CoA) + H2O -> Coenzyme A + Dodecanoate (n-C12:0) + H+ | cytosol | 3.1.2.2 | WP_055591494.1 | -
FACOAL140t2pp: Fatty-acid-CoA ligase (tetradecanoate transport via vectoral Co-A coupling) | ATP [cytosol] + Coenzyme A [cytosol] + H+ [periplasm] + Tetradecanoate (n-C14:0) [periplasm] -> AMP [cytosol] + H+ [cytosol] + Diphosphate [cytosol] + Tetradecanoyl-CoA (n-C14:0CoA) [cytosol] | several | - | WP_055587724.1 or WP_055588866.1 or WP_055590221.1 or WP_055591135.1 or WP_063796084.1 | -
FACOAE140: Fatty-acid-CoA thioesterase (tetradecanoate) | H2O + Tetradecanoyl-CoA (n-C14:0CoA) -> Coenzyme A + H+ + Tetradecanoate (n-C14:0) | cytosol | 3.1.2.2 | WP_055591494.1 | -
FACOAL141t2pp: Fatty-acid-CoA ligase (tetradecenoate transport via vectoral Co-A coupling) | ATP [cytosol] + Coenzyme A [cytosol] + H+ [periplasm] + Tetradecenoate (n-C14:1) [periplasm] -> AMP [cytosol] + H+ [cytosol] + Diphosphate [cytosol] + Tetradecenoyl-CoA (n-C14:1CoA) [cytosol] | several | - | WP_055587724.1 or WP_055588866.1 or WP_055590221.1 or WP_055591135.1 | -
FACOAE141: Fatty-acid-CoA thioesterase (tetradecenoate) | H2O + Tetradecenoyl-CoA (n-C14:1CoA) -> Coenzyme A + H+ + Tetradecenoate (n-C14:1) | cytosol | - | WP_055591494.1 | -
FACOAL160t2pp: Fatty-acid-CoA ligase (hexadecanoate transport via vectoral Co-A coupling) | ATP [cytosol] + Coenzyme A [cytosol] + H+ [periplasm] + Hexadecanoate (n-C16:0) [periplasm] -> AMP [cytosol] + H+ [cytosol] + Palmitoyl-CoA (n-C16:0CoA) [cytosol] + Diphosphate [cytosol] | several | - | WP_055587724.1 or WP_055588866.1 or WP_055590221.1 or WP_055591135.1 or WP_063796084.1 | -
FACOAE160: Fatty-acid-CoA thioesterase (hexadecanoate) | H2O + Palmitoyl-CoA (n-C16:0CoA) -> Coenzyme A + H+ + Hexadecanoate (n-C16:0) | cytosol | 3.1.2.22 | WP_055591494.1 | -
FACOAL161t2pp: Fatty-acid-CoA ligase (hexadecenoate transport via vectoral Co-A coupling) | ATP [cytosol] + Coenzyme A [cytosol] + H+ [periplasm] + Hexadecenoate (n-C16:1) [periplasm] -> AMP [cytosol] + H+ [cytosol] + Hexadecenoyl-CoA (n-C16:1CoA) [cytosol] + Diphosphate [cytosol] | several | - | WP_055587724.1 or WP_055588866.1 or WP_055590221.1 or WP_055591135.1 | -
FACOAE161: Fatty-acid-CoA thioesterase (hexadecenoate) | H2O + Hexadecenoyl-CoA (n-C16:1CoA) -> Coenzyme A + H+ + Hexadecenoate (n-C16:1) | cytosol | - | WP_055591494.1 | -
FACOAL180t2pp: Fatty-acid-CoA ligase (octadecanoate transport via vectoral Co-A coupling) | ATP [cytosol] + Coenzyme A [cytosol] + H+ [periplasm] + Octadecanoate (n-C18:0) [periplasm] -> AMP [cytosol] + H+ [cytosol] + Diphosphate [cytosol] + Stearoyl-CoA (n-C18:0CoA) [cytosol] | several | - | WP_055587724.1 or WP_055588866.1 or WP_055590221.1 or WP_055591135.1 | -
FACOAE180: Fatty-acid-CoA thioesterase (octadecanoate) | H2O + Stearoyl-CoA (n-C18:0CoA) -> Coenzyme A + H+ + Octadecanoate (n-C18:0) | cytosol | 3.1.2.2 | WP_055591494.1 | -
FACOAL181t2pp: Fatty-acid-CoA ligase (octadecenoate transport via vectoral Co-A coupling) | ATP [cytosol] + Coenzyme A [cytosol] + H+ [periplasm] + Octadecenoate (n-C18:1) [periplasm] -> AMP [cytosol] + H+ [cytosol] + Octadecenoyl-CoA (n-C18:1CoA) [cytosol] + Diphosphate [cytosol] | several | - | WP_055587724.1 or WP_055588866.1 or WP_055590221.1 or WP_055591135.1 | -
FACOAE181: Fatty-acid-CoA thioesterase (octadecenoate) | H2O + Octadecenoyl-CoA (n-C18:1CoA) -> Coenzyme A + H+ + Octadecenoate (n-C18:1) | cytosol | - | WP_055591494.1 | -
FACOAL60t2pp: Fatty-acid-CoA ligase (hexanoate transport via vectoral Co-A coupling) | ATP [cytosol] + Coenzyme A [cytosol] + H+ [periplasm] + Hexanoate (n-C6:0) [periplasm] -> AMP [cytosol] + H+ [cytosol] + Hexanoyl-CoA (n-C6:0CoA) [cytosol] + Diphosphate [cytosol] | several | - | WP_055587724.1 or WP_055588866.1 or WP_055590221.1 or WP_055591135.1 or WP_063796084.1 | -
FACOAE60: Fatty-acid-CoA thioesterase (hexanoate) | H2O + Hexanoyl-CoA (n-C6:0CoA) -> Coenzyme A + H+ + Hexanoate (n-C6:0) | cytosol | - | WP_055591494.1 | -
FACOAL80t2pp: Fatty-acid-CoA ligase (octanoate transport via vectoral Co-A coupling) | ATP [cytosol] + Coenzyme A [cytosol] + H+ [periplasm] + Octanoate (n-C8:0) [periplasm] -> AMP [cytosol] + H+ [cytosol] + Octanoyl-CoA (n-C8:0CoA) [cytosol] + Diphosphate [cytosol] | several | - | WP_055587724.1 or WP_055588866.1 or WP_055590221.1 or WP_055591135.1 or WP_063796084.1 | -
FACOAE80: Fatty-acid-CoA thioesterase (octanoate) | H2O + Octanoyl-CoA (n-C8:0CoA) -> Coenzyme A + H+ + Octanoate (n-C8:0) | cytosol | - | WP_055591494.1 | -
G1PACT: Glucosamine-1-phosphate N-acetyltransferase | Acetyl-CoA + D-Glucosamine 1-phosphate -> N-Acetyl-D-glucosamine 1-phosphate + Coenzyme A + H+ | cytosol | 2.3.1.157 | WP_055588152.1 or WP_055589872.1 | -
UAGDP: UDP-N-acetylglucosamine diphosphorylase | N-Acetyl-D-glucosamine 1-phosphate + H+ + UTP -> Diphosphate + UDP-N-acetyl-D-glucosamine | cytosol | 2.7.7.23 | WP_055588152.1 or WP_055589872.1 | -
UAGCVT: UDP-N-acetylglucosamine 1-carboxyvinyltransferase | Phosphoenolpyruvate + UDP-N-acetyl-D-glucosamine -> Phosphate + UDP-N-acetyl-3-O-(1-carboxyvinyl)-D-glucosamine | cytosol | 2.5.1.7 | WP_055590817.1 | -
UAPGR: UDP-N-acetylenolpyruvoylglucosamine reductase | H+ + Nicotinamide adenine dinucleotide phosphate - reduced + UDP-N-acetyl-3-O-(1-carboxyvinyl)-D-glucosamine -> Nicotinamide adenine dinucleotide phosphate + UDP-N-acetylmuramate | cytosol | 1.3.1.98 | WP_055590267.1 | -
UAMAS: UDP-N-acetylmuramoyl-L-alanine synthetase | L-Alanine + ATP + UDP-N-acetylmuramate -> ADP + H+ + Phosphate + UDP-N-acetylmuramoyl-L-alanine | cytosol | 6.3.2.8 | WP_055586333.1 | -
UAMAGS: UDP-N-acetylmuramoyl-L-alanyl-D-glutamate synthetase | ATP + D-Glutamate + UDP-N-acetylmuramoyl-L-alanine -> ADP + H+ + Phosphate + UDP-N-acetylmuramoyl-L-alanyl-D-glutamate | cytosol | 6.3.2.9 | WP_055585873.1 | -
UAAGDS: UDP-N-acetylmuramoyl-L-alanyl-D-glutamyl-meso-2,6-diaminopimelate synthetase | Meso-2,6-Diaminoheptanedioate + ATP + UDP-N-acetylmuramoyl-L-alanyl-D-glutamate -> ADP + H+ + Phosphate + UDP-N-acetylmuramoyl-L-alanyl-D-gamma-glutamyl-meso-2,6-diaminopimelate | cytosol | 6.3.2.13 | WP_055591048.1 or WP_079062759.1 | -
G1PCTYT: Alpha-D-glucose cytidylyltransferase | CTP + D-Glucose 1-phosphate + H+ <-> Diphosphate + CDP-glucose | cytosol | 2.7.7.33 | - | -
CDPGLC46DH: CDP glucose 4 6 dehydratase | CDP-glucose -> H2O + CDP-4-dehydro-6-deoxy-D-glucose | cytosol | 4.2.1.45 | - | -
CDP4D6DGLCRx: CDP 4 dehydro 6 deoxyglucose reductase | H+ + Nicotinamide adenine dinucleotide - reduced + CDP-4-dehydro-6-deoxy-D-glucose -> H2O + Nicotinamide adenine dinucleotide + CDP-4-dehydro-3-6-dideoxy-D-glucose | cytosol | - | - | -
CDPABEQS: CDP abequose synthase | H+ + Nicotinamide adenine dinucleotide - reduced + CDP-4-dehydro-3-6-dideoxy-D-glucose -> Nicotinamide adenine dinucleotide + CDP-abequose | cytosol | - | - | -
UDCPAT: Abequosyl transferase | CDP-abequose + Undecaprenyl diphosphate galactose-rhamnose-mannose -> CDP + H+ + Undecaprenyl diphosphate galactose-rhamnose-mannose-abequose | cytosol | - | - | -
OACT: O-antigen Acetyl-Transferase | Acetyl-CoA + Undecaprenyl diphosphate galactose-rhamnose-mannose-abequose -> Coenzyme A + Undecaprenyl diphosphate galactose-rhamnose-mannose-abequose-acetyl | cytosol | - | - | -
G1PTT: Glucose-1-phosphate thymidylyltransferase | DTTP + D-Glucose 1-phosphate + H+ -> DTDPglucose + Diphosphate | cytosol | 2.7.7.24 | WP_055585071.1 | -
TDPGDH: DTDPglucose 4,6-dehydratase | DTDPglucose -> DTDP-4-dehydro-6-deoxy-D-glucose + H2O | cytosol | 4.2.1.46 | WP_055585072.1 or WP_055585912.1 or WP_055588855.1 or WP_055589099.1 or WP_055589685.1 | -
TDPDRE: DTDP-4-dehydrorhamnose 3,5-epimerase | DTDP-4-dehydro-6-deoxy-D-glucose -> DTDP-4-dehydro-6-deoxy-L-mannose | cytosol | 5.1.3.13 | - | -
TDPDRR: DTDP-4-dehydrorhamnose reductase | DTDP-4-dehydro-6-deoxy-L-mannose + H+ + Nicotinamide adenine dinucleotide phosphate - reduced -> DTDP-L-rhamnose + Nicotinamide adenine dinucleotide phosphate | cytosol | 1.1.1.133 | - | -
UDCPRT: Rhamnosyl transferase | DTDP-L-rhamnose + Undecaprenyl diphosphate galactose -> DTDP + H+ + Undecaprenyl diphosphate galactose-rhamnose | cytosol | - | - | -
UDCPMT: Mannosyl transferase | GDP-D-mannose + Undecaprenyl diphosphate galactose-rhamnose -> GDP + H+ + Undecaprenyl diphosphate galactose-rhamnose-mannose | cytosol | - | - | -
GALUi: UTP-glucose-1-phosphate uridylyltransferase (irreversible) | D-Glucose 1-phosphate + H+ + UTP -> Diphosphate + UDPglucose | cytosol | 2.7.7.9 | WP_055589058.1 or WP_055590030.1 | -
UDPGD: UDPglucose 6-dehydrogenase | H2O + 2 Nicotinamide adenine dinucleotide + UDPglucose -> 3 H+ + 2 Nicotinamide adenine dinucleotide - reduced + UDP-D-glucuronate | cytosol | 1.1.1.22 | WP_055585339.1 or WP_055590452.1 | -
GDPMNH: GDP-mannose mannosyl hydrolase | GDP-D-mannose + H2O -> GDP + H+ + D-Mannose | cytosol | - | - | -
GF6PTA: Glutamine-fructose-6-phosphate transaminase | D-Fructose 6-phosphate + L-Glutamine -> D-Glucosamine 6-phosphate + L-Glutamate | cytosol | 2.6.1.16 | WP_055585484.1 or WP_055587185.1 or WP_055587647.1 or WP_055587668.1 | -
PGAMT: Phosphoglucosamine mutase | D-Glucosamine 1-phosphate <-> D-Glucosamine 6-phosphate | cytosol | 5.4.2.10 | - | -
GLUR: Glutamate racemase | D-Glutamate <-> L-Glutamate | cytosol | 5.1.1.3 | WP_055585100.1 | -
MDDCP5ex: Murein D,D-carboxypeptidase (murein5p3p) (periplasm) | H2O + Two linked disacharide pentapeptide and tripeptide murein units (uncrosslinked, middle of chain) -> D-Alanine + Two linked disacharide tetrapeptide and tripeptide murein units (uncrosslinked, middle of chain) | extracellular space | 3.4.16.4 | WP_055586247.1 or WP_055588396.1 | -
MI1PP: Myo-inositol 1-phosphatase | H2O + 1D-myo-Inositol 1-phosphate -> Myo-Inositol + Phosphate | cytosol | 3.1.3.25 | WP_055585245.1 or WP_055585902.1 | -
MPTGex: Murein polymerizing transglycosylase | 2 Undecaprenyl-diphospho-N-acetylmuramoyl-(N-acetylglucosamine)-L-ala-D-glu-meso-2,6-diaminopimeloyl-D-ala-D-ala -> 2 H+ + Two linked disacharide pentapeptide murein units (uncrosslinked, middle of chain) + 2 Undecaprenyl diphosphate | extracellular space | - | WP_055586249.1 | -
MCTP1Aex: Murein crosslinking transpeptidase 1A:(A2pm->D-ala) (periplasm) | Two linked disacharide pentapeptide murein units (uncrosslinked, middle of chain) -> D-Alanine + Two disacharide linked murein units, pentapeptide crosslinked tetrapeptide (A2pm->D-ala) (middle of chain) | extracellular space | - | WP_055586249.1 | -
MDDCP1ex: Murein D,D-carboxypeptidase (murein5px4p) (periplasm) | H2O + Two disacharide linked murein units, pentapeptide crosslinked tetrapeptide (A2pm->D-ala) (middle of chain) -> D-Alanine + Two disacharide linked murein units, tetrapeptide corsslinked tetrapeptide (A2pm->D-ala) (middle of chain) | extracellular space | 3.4.16.4 | WP_055586247.1 or WP_055588396.1 | -
MCTP1Bex: Murein crosslinking transpeptidase 1B:(A2pm->A2pm) (periplasm) | Two linked disacharide pentapeptide murein units (uncrosslinked, middle of chain) -> D-Alanyl-D-alanine + Two disacharide linked murein units, pentapeptide corsslinked tripeptide (A2pm->A2pm) (middle of chain) | extracellular space | - | WP_055586249.1 | -
MDDCP3ex: Murein D,D-carboxypeptidase (murein5p5p) (periplasm) | H2O + Two linked disacharide pentapeptide murein units (uncrosslinked, middle of chain) -> D-Alanine + Two linked disacharide pentapeptide and tetrapeptide murein units (uncrosslinked, middle of chain) | extracellular space | 3.4.16.4 | WP_055586247.1 or WP_055588396.1 | -
MDDCP4ex: Murein D,D-carboxypeptidase (murein5p4p) (periplasm) | H2O + Two linked disacharide pentapeptide and tetrapeptide murein units (uncrosslinked, middle of chain) -> D-Alanine + Two linked disacharide tetrapeptide murein units (uncrosslinked, middle of chain) | extracellular space | 3.4.16.4 | WP_055586247.1 or WP_055588396.1 | -
MPTG2ex: Murein polymerizing transglycosylase 2 (three linked units) | Two linked disacharide pentapeptide murein units (uncrosslinked, middle of chain) + Undecaprenyl-diphospho-N-acetylmuramoyl-(N-acetylglucosamine)-L-ala-D-glu-meso-2,6-diaminopimeloyl-D-ala-D-ala -> H+ + Three linked disacharide pentapeptide murein units (uncrosslinked, middle of chain) + Undecaprenyl diphosphate | extracellular space | - | WP_055586249.1 | -
MCTP2Aex: Murein crosslinking transpeptidase 1A:(A2pm->D-ala) (periplasm) | Three linked disacharide pentapeptide murein units (uncrosslinked, middle of chain) -> 2 D-Alanine + Three disacharide linked murein units (pentapeptide crosslinked tetrapeptide (A2pm->D-ala) tetrapeptide corsslinked tetrapeptide (A2pm->D-ala)) (middle of chain) | extracellular space | - | WP_055586249.1 | -
MDDCP2ex: Murein D,D-carboxypeptidase (murein5px4px4p) (periplasm) | H2O + Three disacharide linked murein units (pentapeptide crosslinked tetrapeptide (A2pm->D-ala) tetrapeptide corsslinked tetrapeptide (A2pm->D-ala)) (middle of chain) -> D-Alanine + Three disacharide linked murein units (tetrapeptide crosslinked tetrapeptide (A2pm->D-ala) & tetrapeptide corsslinked tetrapeptide (A2pm->D-ala)) (middle of chain) | extracellular space | 3.4.16.4 | WP_055586247.1 or WP_055588396.1 | -
UDCPDP: Undecaprenyl-diphosphatase | H2O + Undecaprenyl diphosphate -> H+ + Phosphate + Undecaprenyl phosphate | cytosol | - | WP_055585177.1 or WP_055588300.1 or WP_063795794.1 | -
UDCPGT: Undecaprenol-phosphate galactosephosphotransferase | 2 H+ + Undecaprenyl phosphate + UDPgalactose -> UMP + Undecaprenyl diphosphate galactose | cytosol | - | - | -

Genes: WP_055586902.1, WP_055589587.1, WP_055589847.1, WP_055590870.1, WP_055590913.1, WP_055587446.1, WP_055587528.1, WP_055590741.1, WP_079063029.1, WP_055591211.1, WP_079063217.1, WP_055585576.1, WP_055587810.1, WP_079063363.1, WP_055591494.1, WP_055587724.1, WP_055588866.1, WP_055590221.1, WP_055591135.1, WP_063796084.1, WP_055588152.1, WP_055589872.1, WP_055585071.1, WP_055589058.1, WP_055590030.1, WP_055585484.1, WP_055587185.1, WP_055587647.1, WP_055587668.1, WP_055585100.1, WP_055586249.1, WP_055586247.1, WP_055588396.1, WP_055585245.1, WP_055585902.1, WP_055585874.1, WP_055585072.1, WP_055585912.1, WP_055588855.1, WP_055589099.1, WP_055589685.1, WP_055591048.1, WP_079062759.1, WP_055590817.1, WP_055585872.1, WP_055589325.1, WP_055585873.1, WP_055586333.1, WP_055590267.1, WP_055585177.1, WP_055588300.1, WP_063795794.1, WP_055585339.1, WP_055590452.1, WP_055585875.1